Glycine and Serine Metabolism in Aureimonas jatrophae L7 484 KACC 16230 DSM 25025
Subsystem of EMBL GEMs Aureimonas jatrophae L7 484 KACC 16230 DSM 25025, a genome-scale metabolic model of Aureimonas jatrophae L7 484 KACC 16230 DSM 25025. It holds 10 reactions and 9 genes.
The model file names no subsystems; reactions are grouped by the subsystem or pathway that their identifiers have in BiGG, VMH, KEGG or MetaCyc, so a group may be only a fragment of its pathway.

reaction | equation | compartment | EC | gene rule | PMID
DSERDHr: D-serine dehydrogenase | NADP+ + D-Serine <=> 2-Aminomalonate semialdehyde + H+ + NADPH | cytosol | - | WP_090669693.1 | -
LSERDHr: L-serine dehydrogenase | NADP+ + L-Serine <=> 2-Aminomalonate semialdehyde + H+ + NADPH | cytosol | 1.1.1.276 | WP_090668597.1 or WP_090669693.1 | -
GLYCK2: Glycerate kinase | ATP + (R)-Glycerate => D-Glycerate 2-phosphate + ADP + H+ | cytosol | 2.7.1.31 | WP_090667434.1 | -
PGCD: Phosphoglycerate dehydrogenase | 3-Phospho-D-glycerate + NAD+ => 3-Phosphohydroxypyruvate + H+ + NADH | cytosol | 1.1.1.95 | WP_090667926.1 or WP_090673238.1 | -
PSERT: Phosphoserine transaminase | 3-Phosphohydroxypyruvate + L-Glutamate => 2-Oxoglutarate + O-Phospho-L-serine | cytosol | 2.6.1.52 | WP_090667921.1 | -
PSP_L: Phosphoserine phosphatase (L-serine) | H2O + O-Phospho-L-serine => Phosphate + L-Serine | cytosol | 3.1.3.3 | WP_090672216.1 | -
GHMT2r: Glycine hydroxymethyltransferase, reversible | L-Serine + 5,6,7,8-Tetrahydrofolate <=> Glycine + H2O + 5,10-Methylenetetrahydrofolate | cytosol | 2.1.2.1 | WP_090672717.1 | -
GLYAT: Glycine C-acetyltransferase | Acetyl-CoA + Glycine <=> L-2-Amino-3-oxobutanoate + CoA | cytosol | 2.3.1.37 | - | -
SERD_L: L-serine deaminase | L-Serine => Ammonium + Pyruvate | cytosol | 4.3.1.19 | WP_090675530.1 | -
SERD_D: D-serine deaminase | D-Serine => Ammonium + Pyruvate | cytosol | 4.3.1.18 | WP_090675530.1 | -

Genes: WP_090669693.1, WP_090672717.1, WP_090667434.1, WP_090668597.1, WP_090667926.1, WP_090673238.1, WP_090667921.1, WP_090672216.1, WP_090675530.1